Entner-Doudoroff pathway in Nocardioides jejuensis

Class: Carbohydrate metabolism. Proteins placed by automatic annotation (unreviewed entries).

Member: phosphogluconate dehydratase (EC 4.2.1.12). Genes: edd (EPD65_11510, A0A4R1BZM7)
  6-phospho-D-gluconate = 2-dehydro-3-deoxy-6-phospho-D-gluconate + H2O [RHEA:17277]
